Organism: Capsicum annuum
Source: MapMan bin assignment (PLAZA 5.0)

Complex (11):
CAN.G1245.6 CAN.G257.36 CAN.G395.15 CAN.G438.61 CAN.G52.2 CAN.G574.20 CAN.G675.30 CAN.G851.20 CAN.G855.9 CAN.G862.10 CAN.G89.18

MapMan bin: Vesicle trafficking > Golgi-ER retrograde trafficking > Coat protein I (COPI) coatomer machinery
Identifier: 22.2.1
Parent bin: Vesicle trafficking > Golgi-ER retrograde trafficking
Child terms with annotated genes: Vesicle trafficking > Golgi-ER retrograde trafficking > Coat protein I (COPI) coatomer machinery > coat protein complex (11)
